scopoletin biosynthesis

Organism: Calotropis gigantea
Source: CgiganteaCyc enzyme list, placed on PMN pathways by enzyme name (computationally predicted pathway/genome database)

Identifier: PWY-6792
Pathway class: Coumarins Biosynthesis
Linked pathways: (E)-caffeoyl-CoA -> phenylpropanoid biosynthesis
Evidence in the reference record: experimental
References: PMID 18547395

Summary (from the reference record of this pathway):
Scopoletin (7-hydroxy-6-methoxy coumarin) is a hydroxycoumarin. It is found in a number of plant species including Arabidopsis, cassava, sweet potato, sunflower, cotton and tobacco [PMID 19004461, 18547395]. Scopoletin is thought to be involved in plant defense responses. In tobacco, accumulation of scopoletin was shown to strongly correlate with tobacco mosaic virus-induced localized acquired resistance [PMID 12060240]. Scopoletin was indicated to have many pharmacological effects as well, such as antidepressant [PMID 20599906], anti-arthritic [PMID 21078410], anti-gastro-esophageal inflammatory [PMID 21163341], potential in ameliorate insulin resistance [PMID 20886413], and potential in treatment of hypertriglyceridemia [PMID 17786283]. In addition, it was also shown to have antitermite activity [PMID 20563628]. The biosynthesis pathway leading to scopoletin in plants is still largely unclear. Genetic and biochemical evidence in Arabidopsis supports that, in this plant, scopoletin is derived from feruloyl-CoA, not ferulate [PMID 18547395] as previously thought. A 2-oxoglutarate-dependent dioxygenase is responsible for the ortho-hydroxylation of feruloyl-CoA, an important branch point from lignin biosynthesis. Ortho-hydroxylation of the feruloyl-CoA aromatic ring is followed by trans-cis isomerization of the side chain, and subsequent lactonization to close the ring and yield scopoletin. The mechanism of the E-Z isomerization step in the biosynthesis of coumarins varies between genera or even species, for being either light-dependent photoisomerization or light-independent enzyme catalyzed isomerization [PMID 19004461]. It is not clear what mechanism is involved in the above depicted scopoletin biosynthesis pathway in Arabidopsis.

Reaction steps:
1. S-adenosyl-L-methionine + (E)-caffeoyl-CoA => H+ + feruloyl-CoA + S-adenosyl-L-homocysteine (EC 2.1.1.104; CAFFEOYL-COA-O-METHYLTRANSFERASE-RXN)
   enzyme: caffeoyl-CoA O-methyltransferase, encoded by CAL_G002801, CAL_G000957, CAL_G000953, CAL_G000954, CAL_G015580, CAL_G000955, CAL_G000956
2. feruloyl-CoA + 2-oxoglutarate + dioxygen => 6'-hydroxyferuloyl-CoA + succinate + CO2 (EC 1.14.11; RXN-12349)
   enzyme: 4-feruloyl 2-hydroxylase, encoded by CAL_G017837, CAL_G004405, CAL_G004320
3. 6'-hydroxyferuloyl-CoA => scopoletin + coenzyme A (RXN-12350; spontaneous)

Genes (10): CAL_G002801, CAL_G000957, CAL_G000953, CAL_G000954, CAL_G015580, CAL_G000955, CAL_G000956, CAL_G017837, CAL_G004405, CAL_G004320
